Photosynthesis > photophosphorylation > chlororespiration > NADH dehydrogenase-like (NDH) complex > electron donor-binding subcomplex E > component NdhS
Acer truncatum, MapMan bin assignment (PLAZA 5.0)

Identifier: 1.1.8.1.5.1
Parent bin: Photosynthesis > photophosphorylation > chlororespiration > NADH dehydrogenase-like (NDH) complex > electron donor-binding subcomplex E

Genes assigned to this bin (2):
- Atru.chr9.1992
- Atru.chr9.1977
